GDP-L-fucose biosynthesis I (from GDP-D-mannose)

Organism: Rosa chinensis
Source: Plant Reactome R-RCH-1119620

Inferred computationally, by protein orthology, from the curated rice pathway; names of forms and residue numbers follow that pathway's proteins.

Part of: Carbohydrate metabolism

Steps in order:

Step 1. GDP-mannose 4,6-dehydratase
Inputs: GDP-Man [cytosol]
Outputs: H2O [cytosol] + GDP-4-dehydro-6-deoxy-D-mannose [cytoplasm]
Catalyst: GDP-mannose 4,6-dehydratase [Golgi membrane], GDP-mannose 4,6-dehydratase activity (EC 4.2.1.47)
Where:
  GDP-Man = GDP-alpha-D-mannose(2-)
  GDP-4-dehydro-6-deoxy-D-mannose = GDP-4-dehydro-6-deoxy-alpha-D-mannose
  GDP-mannose 4,6-dehydratase = any of LOC112197056, LOC112187470, LOC112197227, Homologues of NAD dependent epimerase/dehydratase family protein (LOC_OS08G03570.1), Homologues of NAD dependent epimerase/dehydratase family domain containing protein (LOC_OS03G16980.1), RchiOBHm_Chr1g0349991, Homologues of UEL-1, Homologues of NAD dependent epimerase/dehydratase family domain containing protein (LOC_OS03G17000.1), Homologues of dihydroflavonol-4-reductase (LOC_OS03G08624.1)
  Homologues of NAD dependent epimerase/dehydratase family protein (LOC_OS08G03570.1) = any of LOC112190705, LOC112165417
  Homologues of NAD dependent epimerase/dehydratase family domain containing protein (LOC_OS03G16980.1) = any of LOC112182659, LOC112189592
  Homologues of UEL-1 = any of LOC112165417, LOC112190705
  Homologues of NAD dependent epimerase/dehydratase family domain containing protein (LOC_OS03G17000.1) = any of LOC112174460, LOC112187098
  Homologues of dihydroflavonol-4-reductase (LOC_OS03G08624.1) = any of LOC112174260, LOC112174457
Followed by: step 2

Step 2. GDP-L-fucose synthase
Inputs: NADPH [cytosol] + GDP-4-dehydro-6-deoxy-D-mannose [cytoplasm]
Outputs: NADP+ [cytosol] + GDP-Fuc [cytosol]
Catalyst: LOC112200026 [cytosol], GDP-L-fucose synthase activity (EC 1.1.1.271)
Where:
  GDP-Fuc = GDP-L-fucose

Genes (13): LOC112165417, LOC112174260, LOC112174457, LOC112174460, LOC112182659, LOC112187098, LOC112187470, LOC112189592, LOC112190705, LOC112197056, LOC112197227, LOC112200026, RchiOBHm_Chr1g0349991